Galactose metabolism in Macrococcoides goetzii

Class: Carbohydrate metabolism. Proteins placed by automatic annotation (unreviewed entries).

Member: galactokinase (EC 2.7.1.6). Genes: galK (BFS35_005870, A0A395GAW7)
  alpha-D-galactose + ATP = alpha-D-galactose 1-phosphate + ADP + H(+) [RHEA:13553]
Member: UDP-glucose--hexose-1-phosphate uridylyltransferase (EC 2.7.7.12). Genes: galT (BFS35_005860, A0A395GAR5)
  alpha-D-galactose 1-phosphate + UDP-alpha-D-glucose = alpha-D-glucose 1-phosphate + UDP-alpha-D-galactose [RHEA:13989]
Member: UDP-glucose 4-epimerase (EC 5.1.3.2). Genes: galE (BFS35_005865, A0A395GAL4), galE (BFS35_007880, A0A395GCD7)
  UDP-alpha-D-glucose = UDP-alpha-D-galactose [RHEA:22168]
